4 hydroxyphenylacetate catabolism in Pseudooceanicola flagellatus CGMCC 1 12644
Subsystem of EMBL GEMs Pseudooceanicola flagellatus CGMCC 1 12644, a genome-scale metabolic model of Pseudooceanicola flagellatus CGMCC 1 12644. It holds 7 reactions and 8 genes.
The model file names no subsystems; reactions are grouped by the subsystem or pathway that their identifiers have in BiGG, VMH, KEGG or MetaCyc, so a group may be only a fragment of its pathway.

1. 4 hydroxyphenylacetate 3 monooxygenase FADH2, EC 1.14.14.9
   Flavin adenine dinucleotide reduced + O2 + 4-Hydroxyphenylacetate -> Flavin adenine dinucleotide oxidized + H2O + 3-4-Dihydroxyphenylacetate  (cytosol)
   Genes: WP_084350789.1 or WP_084353890.1

2. 3 4 dihydroxyphenylacetate 2 3 dioxygenase, EC 1.13.11.15
   O2 + 3-4-Dihydroxyphenylacetate -> H+ + 2-Hydroxy-5-carboxymethylmuconate-Semialdehyde  (cytosol)
   Genes: WP_084349928.1

3. 4 carboxy 2 hydroxymuconate 6 semialdehyde dehydrogenase, EC 1.2.1.60
   H2O + Nicotinamide adenine dinucleotide + 2-Hydroxy-5-carboxymethylmuconate-Semialdehyde -> 2 H+ + Nicotinamide adenine dinucleotide - reduced + 5-Carboxymethyl-2-hydroxymuconate  (cytosol)

4. 4 hydroxyphenylacetate 3 monooxygenase nadh, EC 1.14.14.9
   H+ + Nicotinamide adenine dinucleotide - reduced + O2 + 4-Hydroxyphenylacetate -> H2O + Nicotinamide adenine dinucleotide + 3-4-Dihydroxyphenylacetate  (cytosol)
   Genes: WP_084350789.1 or WP_084350793.1 or WP_084353888.1 or WP_084353890.1

5. 5 carboxy 2 oxohept 3 enedioate decarboxylation
   H+ + 5-Carboxy-2-oxohept-3-enedioate -> CO2 + 2-Hydroxyhepta-2-4-dienedioate  (cytosol)
   Genes: WP_084352860.1 or WP_084353208.1

6. 2hh24dd hydratase
   H2O + 2-Hydroxyhepta-2-4-dienedioate -> 4-Hydroxy-2-ketopimelate  (cytosol)

7. 4h2kpi Lyase, EC 4.1.2.52
   4-Hydroxy-2-ketopimelate -> Pyruvate + Succinic semialdehyde  (cytosol)
   Genes: WP_084353950.1

Genes: WP_084353950.1, WP_084350789.1, WP_084353890.1, WP_084349928.1, WP_084350793.1, WP_084353888.1, WP_084352860.1, WP_084353208.1